Retinol metabolism in Homo sapiens

Class: Cofactor metabolism. Proteins placed by automatic annotation (unreviewed entries).

Member: hydroperoxy icosatetraenoate dehydratase (EC 4.2.1.152). Genes: CYP1A1 (A4F4K4)
  all-trans-retinol + reduced [NADPH--hemoprotein reductase] + O2 = all-trans-retinal + oxidized [NADPH--hemoprotein reductase] + 2 H2O + H(+) [RHEA:42092]
  estrone + reduced [NADPH--hemoprotein reductase] + O2 = 2-hydroxyestrone + oxidized [NADPH--hemoprotein reductase] + H2O + H(+) [RHEA:47208]
  estrone + reduced [NADPH--hemoprotein reductase] + O2 = 4-hydroxyestrone + oxidized [NADPH--hemoprotein reductase] + H2O + H(+) [RHEA:47292]
  17beta-estradiol + reduced [NADPH--hemoprotein reductase] + O2 = 2-hydroxy-17beta-estradiol + oxidized [NADPH--hemoprotein reductase] + H2O + H(+) [RHEA:47212]
  (5Z,8Z,11Z,14Z)-eicosatetraenoate + reduced [NADPH--hemoprotein reductase] + O2 = (14R,15S)-epoxy-(5Z,8Z,11Z)-eicosatrienoate + oxidized [NADPH--hemoprotein reductase] + H2O + H(+) [RHEA:49860]
  (5Z,8Z,11Z,14Z)-eicosatetraenoate + reduced [NADPH--hemoprotein reductase] + O2 = (14S,15R)-epoxy-(5Z,8Z,11Z)-eicosatrienoate + oxidized [NADPH--hemoprotein reductase] + H2O + H(+) [RHEA:49856]
  17beta-estradiol + reduced [NADPH--hemoprotein reductase] + O2 = 4-hydroxy-17beta-estradiol + oxidized [NADPH--hemoprotein reductase] + H2O + H(+) [RHEA:47280]
  (4Z,7Z,10Z,13Z,16Z,19Z)-docosahexaenoate + reduced [NADPH--hemoprotein reductase] + O2 = (19R,20S)-epoxy-(4Z,7Z,10Z,13Z,16Z)-docosapentaenoate + oxidized [NADPH--hemoprotein reductase] + H2O + H(+) [RHEA:52120]
  all-trans-retinal + reduced [NADPH--hemoprotein reductase] + O2 = all-trans-retinoate + oxidized [NADPH--hemoprotein reductase] + H2O + 2 H(+) [RHEA:42088]
  (15S)-hydroperoxy-(5Z,8Z,11Z,13E)-eicosatetraenoate = 15-oxo-(5Z,8Z,11Z,13E)-eicosatetraenoate + H2O [RHEA:48636]
  (12S)-hydroperoxy-(5Z,8Z,10E,14Z)-eicosatetraenoate = 12-oxo-(5Z,8Z,10E,14Z)-eicosatetraenoate + H2O [RHEA:37947]
  (5S)-hydroperoxy-(6E,8Z,11Z,14Z)-eicosatetraenoate = 5-oxo-(6E,8Z,11Z,14Z)-eicosatetraenoate + H2O [RHEA:48632]
  (13S)-hydroperoxy-(9Z,11E)-octadecadienoate = 13-oxo-(9Z,11E)-octadecadienoate + H2O [RHEA:48716]
  (5Z,8Z,11Z,14Z,17Z)-eicosapentaenoate + reduced [NADPH--hemoprotein reductase] + O2 = (17R,18S)-epoxy-(5Z,8Z,11Z,14Z)-eicosatetraenoate + oxidized [NADPH--hemoprotein reductase] + H2O + H(+) [RHEA:39779]
  (5Z,8Z,11Z,14Z)-eicosatetraenoate + reduced [NADPH--hemoprotein reductase] + O2 = 19-hydroxy-(5Z,8Z,11Z,14Z)-eicosatetraenoate + oxidized [NADPH--hemoprotein reductase] + H2O + H(+) [RHEA:39759]
Member: hydroperoxy icosatetraenoate dehydratase (EC 4.2.1.152). Genes: CYP1A1 (hCG_40803, A0N0X8)
  all-trans-retinol + reduced [NADPH--hemoprotein reductase] + O2 = all-trans-retinal + oxidized [NADPH--hemoprotein reductase] + 2 H2O + H(+) [RHEA:42092]
  17beta-estradiol + reduced [NADPH--hemoprotein reductase] + O2 = 2-hydroxy-17beta-estradiol + oxidized [NADPH--hemoprotein reductase] + H2O + H(+) [RHEA:47212]
  estrone + reduced [NADPH--hemoprotein reductase] + O2 = 2-hydroxyestrone + oxidized [NADPH--hemoprotein reductase] + H2O + H(+) [RHEA:47208]
  estrone + reduced [NADPH--hemoprotein reductase] + O2 = 4-hydroxyestrone + oxidized [NADPH--hemoprotein reductase] + H2O + H(+) [RHEA:47292]
  (5Z,8Z,11Z,14Z)-eicosatetraenoate + reduced [NADPH--hemoprotein reductase] + O2 = (14S,15R)-epoxy-(5Z,8Z,11Z)-eicosatrienoate + oxidized [NADPH--hemoprotein reductase] + H2O + H(+) [RHEA:49856]
  17beta-estradiol + reduced [NADPH--hemoprotein reductase] + O2 = 4-hydroxy-17beta-estradiol + oxidized [NADPH--hemoprotein reductase] + H2O + H(+) [RHEA:47280]
  (5Z,8Z,11Z,14Z)-eicosatetraenoate + reduced [NADPH--hemoprotein reductase] + O2 = (14R,15S)-epoxy-(5Z,8Z,11Z)-eicosatrienoate + oxidized [NADPH--hemoprotein reductase] + H2O + H(+) [RHEA:49860]
  (4Z,7Z,10Z,13Z,16Z,19Z)-docosahexaenoate + reduced [NADPH--hemoprotein reductase] + O2 = (19R,20S)-epoxy-(4Z,7Z,10Z,13Z,16Z)-docosapentaenoate + oxidized [NADPH--hemoprotein reductase] + H2O + H(+) [RHEA:52120]
  all-trans-retinal + reduced [NADPH--hemoprotein reductase] + O2 = all-trans-retinoate + oxidized [NADPH--hemoprotein reductase] + H2O + 2 H(+) [RHEA:42088]
  (5S)-hydroperoxy-(6E,8Z,11Z,14Z)-eicosatetraenoate = 5-oxo-(6E,8Z,11Z,14Z)-eicosatetraenoate + H2O [RHEA:48632]
  (12S)-hydroperoxy-(5Z,8Z,10E,14Z)-eicosatetraenoate = 12-oxo-(5Z,8Z,10E,14Z)-eicosatetraenoate + H2O [RHEA:37947]
  (13S)-hydroperoxy-(9Z,11E)-octadecadienoate = 13-oxo-(9Z,11E)-octadecadienoate + H2O [RHEA:48716]
  (15S)-hydroperoxy-(5Z,8Z,11Z,13E)-eicosatetraenoate = 15-oxo-(5Z,8Z,11Z,13E)-eicosatetraenoate + H2O [RHEA:48636]
  (5Z,8Z,11Z,14Z,17Z)-eicosapentaenoate + reduced [NADPH--hemoprotein reductase] + O2 = (17R,18S)-epoxy-(5Z,8Z,11Z,14Z)-eicosatetraenoate + oxidized [NADPH--hemoprotein reductase] + H2O + H(+) [RHEA:39779]
  (5Z,8Z,11Z,14Z)-eicosatetraenoate + reduced [NADPH--hemoprotein reductase] + O2 = 19-hydroxy-(5Z,8Z,11Z,14Z)-eicosatetraenoate + oxidized [NADPH--hemoprotein reductase] + H2O + H(+) [RHEA:39759]
Member: hydroperoxy icosatetraenoate dehydratase (EC 4.2.1.152). Genes: CYP1A1 (Q0VHD5)
  all-trans-retinol + reduced [NADPH--hemoprotein reductase] + O2 = all-trans-retinal + oxidized [NADPH--hemoprotein reductase] + 2 H2O + H(+) [RHEA:42092]
  17beta-estradiol + reduced [NADPH--hemoprotein reductase] + O2 = 2-hydroxy-17beta-estradiol + oxidized [NADPH--hemoprotein reductase] + H2O + H(+) [RHEA:47212]
  estrone + reduced [NADPH--hemoprotein reductase] + O2 = 4-hydroxyestrone + oxidized [NADPH--hemoprotein reductase] + H2O + H(+) [RHEA:47292]
  estrone + reduced [NADPH--hemoprotein reductase] + O2 = 2-hydroxyestrone + oxidized [NADPH--hemoprotein reductase] + H2O + H(+) [RHEA:47208]
  17beta-estradiol + reduced [NADPH--hemoprotein reductase] + O2 = 4-hydroxy-17beta-estradiol + oxidized [NADPH--hemoprotein reductase] + H2O + H(+) [RHEA:47280]
  (4Z,7Z,10Z,13Z,16Z,19Z)-docosahexaenoate + reduced [NADPH--hemoprotein reductase] + O2 = (19R,20S)-epoxy-(4Z,7Z,10Z,13Z,16Z)-docosapentaenoate + oxidized [NADPH--hemoprotein reductase] + H2O + H(+) [RHEA:52120]
  (5Z,8Z,11Z,14Z)-eicosatetraenoate + reduced [NADPH--hemoprotein reductase] + O2 = (14S,15R)-epoxy-(5Z,8Z,11Z)-eicosatrienoate + oxidized [NADPH--hemoprotein reductase] + H2O + H(+) [RHEA:49856]
  (5Z,8Z,11Z,14Z)-eicosatetraenoate + reduced [NADPH--hemoprotein reductase] + O2 = (14R,15S)-epoxy-(5Z,8Z,11Z)-eicosatrienoate + oxidized [NADPH--hemoprotein reductase] + H2O + H(+) [RHEA:49860]
  all-trans-retinal + reduced [NADPH--hemoprotein reductase] + O2 = all-trans-retinoate + oxidized [NADPH--hemoprotein reductase] + H2O + 2 H(+) [RHEA:42088]
  (12S)-hydroperoxy-(5Z,8Z,10E,14Z)-eicosatetraenoate = 12-oxo-(5Z,8Z,10E,14Z)-eicosatetraenoate + H2O [RHEA:37947]
  (13S)-hydroperoxy-(9Z,11E)-octadecadienoate = 13-oxo-(9Z,11E)-octadecadienoate + H2O [RHEA:48716]
  (5S)-hydroperoxy-(6E,8Z,11Z,14Z)-eicosatetraenoate = 5-oxo-(6E,8Z,11Z,14Z)-eicosatetraenoate + H2O [RHEA:48632]
  (15S)-hydroperoxy-(5Z,8Z,11Z,13E)-eicosatetraenoate = 15-oxo-(5Z,8Z,11Z,13E)-eicosatetraenoate + H2O [RHEA:48636]
  (5Z,8Z,11Z,14Z,17Z)-eicosapentaenoate + reduced [NADPH--hemoprotein reductase] + O2 = (17R,18S)-epoxy-(5Z,8Z,11Z,14Z)-eicosatetraenoate + oxidized [NADPH--hemoprotein reductase] + H2O + H(+) [RHEA:39779]
  (5Z,8Z,11Z,14Z)-eicosatetraenoate + reduced [NADPH--hemoprotein reductase] + O2 = 19-hydroxy-(5Z,8Z,11Z,14Z)-eicosatetraenoate + oxidized [NADPH--hemoprotein reductase] + H2O + H(+) [RHEA:39759]
Member: hydroperoxy icosatetraenoate dehydratase (EC 4.2.1.152). Genes: CYP1A1 (A4F3V8)
  all-trans-retinol + reduced [NADPH--hemoprotein reductase] + O2 = all-trans-retinal + oxidized [NADPH--hemoprotein reductase] + 2 H2O + H(+) [RHEA:42092]
  17beta-estradiol + reduced [NADPH--hemoprotein reductase] + O2 = 2-hydroxy-17beta-estradiol + oxidized [NADPH--hemoprotein reductase] + H2O + H(+) [RHEA:47212]
  estrone + reduced [NADPH--hemoprotein reductase] + O2 = 4-hydroxyestrone + oxidized [NADPH--hemoprotein reductase] + H2O + H(+) [RHEA:47292]
  estrone + reduced [NADPH--hemoprotein reductase] + O2 = 2-hydroxyestrone + oxidized [NADPH--hemoprotein reductase] + H2O + H(+) [RHEA:47208]
  (5Z,8Z,11Z,14Z)-eicosatetraenoate + reduced [NADPH--hemoprotein reductase] + O2 = (14S,15R)-epoxy-(5Z,8Z,11Z)-eicosatrienoate + oxidized [NADPH--hemoprotein reductase] + H2O + H(+) [RHEA:49856]
  (5Z,8Z,11Z,14Z)-eicosatetraenoate + reduced [NADPH--hemoprotein reductase] + O2 = (14R,15S)-epoxy-(5Z,8Z,11Z)-eicosatrienoate + oxidized [NADPH--hemoprotein reductase] + H2O + H(+) [RHEA:49860]
  17beta-estradiol + reduced [NADPH--hemoprotein reductase] + O2 = 4-hydroxy-17beta-estradiol + oxidized [NADPH--hemoprotein reductase] + H2O + H(+) [RHEA:47280]
  (4Z,7Z,10Z,13Z,16Z,19Z)-docosahexaenoate + reduced [NADPH--hemoprotein reductase] + O2 = (19R,20S)-epoxy-(4Z,7Z,10Z,13Z,16Z)-docosapentaenoate + oxidized [NADPH--hemoprotein reductase] + H2O + H(+) [RHEA:52120]
  all-trans-retinal + reduced [NADPH--hemoprotein reductase] + O2 = all-trans-retinoate + oxidized [NADPH--hemoprotein reductase] + H2O + 2 H(+) [RHEA:42088]
  (13S)-hydroperoxy-(9Z,11E)-octadecadienoate = 13-oxo-(9Z,11E)-octadecadienoate + H2O [RHEA:48716]
  (12S)-hydroperoxy-(5Z,8Z,10E,14Z)-eicosatetraenoate = 12-oxo-(5Z,8Z,10E,14Z)-eicosatetraenoate + H2O [RHEA:37947]
  (15S)-hydroperoxy-(5Z,8Z,11Z,13E)-eicosatetraenoate = 15-oxo-(5Z,8Z,11Z,13E)-eicosatetraenoate + H2O [RHEA:48636]
  (5S)-hydroperoxy-(6E,8Z,11Z,14Z)-eicosatetraenoate = 5-oxo-(6E,8Z,11Z,14Z)-eicosatetraenoate + H2O [RHEA:48632]
  (5Z,8Z,11Z,14Z,17Z)-eicosapentaenoate + reduced [NADPH--hemoprotein reductase] + O2 = (17R,18S)-epoxy-(5Z,8Z,11Z,14Z)-eicosatetraenoate + oxidized [NADPH--hemoprotein reductase] + H2O + H(+) [RHEA:39779]
  (5Z,8Z,11Z,14Z)-eicosatetraenoate + reduced [NADPH--hemoprotein reductase] + O2 = 19-hydroxy-(5Z,8Z,11Z,14Z)-eicosatetraenoate + oxidized [NADPH--hemoprotein reductase] + H2O + H(+) [RHEA:39759]
Member: hydroperoxy icosatetraenoate dehydratase (EC 4.2.1.152). Genes: CYP1A1 (E7EMT5)
  all-trans-retinol + reduced [NADPH--hemoprotein reductase] + O2 = all-trans-retinal + oxidized [NADPH--hemoprotein reductase] + 2 H2O + H(+) [RHEA:42092]
  17beta-estradiol + reduced [NADPH--hemoprotein reductase] + O2 = 2-hydroxy-17beta-estradiol + oxidized [NADPH--hemoprotein reductase] + H2O + H(+) [RHEA:47212]
  estrone + reduced [NADPH--hemoprotein reductase] + O2 = 4-hydroxyestrone + oxidized [NADPH--hemoprotein reductase] + H2O + H(+) [RHEA:47292]
  estrone + reduced [NADPH--hemoprotein reductase] + O2 = 2-hydroxyestrone + oxidized [NADPH--hemoprotein reductase] + H2O + H(+) [RHEA:47208]
  (4Z,7Z,10Z,13Z,16Z,19Z)-docosahexaenoate + reduced [NADPH--hemoprotein reductase] + O2 = (19R,20S)-epoxy-(4Z,7Z,10Z,13Z,16Z)-docosapentaenoate + oxidized [NADPH--hemoprotein reductase] + H2O + H(+) [RHEA:52120]
  (5Z,8Z,11Z,14Z)-eicosatetraenoate + reduced [NADPH--hemoprotein reductase] + O2 = (14S,15R)-epoxy-(5Z,8Z,11Z)-eicosatrienoate + oxidized [NADPH--hemoprotein reductase] + H2O + H(+) [RHEA:49856]
  17beta-estradiol + reduced [NADPH--hemoprotein reductase] + O2 = 4-hydroxy-17beta-estradiol + oxidized [NADPH--hemoprotein reductase] + H2O + H(+) [RHEA:47280]
  (5Z,8Z,11Z,14Z)-eicosatetraenoate + reduced [NADPH--hemoprotein reductase] + O2 = (14R,15S)-epoxy-(5Z,8Z,11Z)-eicosatrienoate + oxidized [NADPH--hemoprotein reductase] + H2O + H(+) [RHEA:49860]
  all-trans-retinal + reduced [NADPH--hemoprotein reductase] + O2 = all-trans-retinoate + oxidized [NADPH--hemoprotein reductase] + H2O + 2 H(+) [RHEA:42088]
  (12S)-hydroperoxy-(5Z,8Z,10E,14Z)-eicosatetraenoate = 12-oxo-(5Z,8Z,10E,14Z)-eicosatetraenoate + H2O [RHEA:37947]
  (15S)-hydroperoxy-(5Z,8Z,11Z,13E)-eicosatetraenoate = 15-oxo-(5Z,8Z,11Z,13E)-eicosatetraenoate + H2O [RHEA:48636]
  (13S)-hydroperoxy-(9Z,11E)-octadecadienoate = 13-oxo-(9Z,11E)-octadecadienoate + H2O [RHEA:48716]
  (5S)-hydroperoxy-(6E,8Z,11Z,14Z)-eicosatetraenoate = 5-oxo-(6E,8Z,11Z,14Z)-eicosatetraenoate + H2O [RHEA:48632]
  (5Z,8Z,11Z,14Z,17Z)-eicosapentaenoate + reduced [NADPH--hemoprotein reductase] + O2 = (17R,18S)-epoxy-(5Z,8Z,11Z,14Z)-eicosatetraenoate + oxidized [NADPH--hemoprotein reductase] + H2O + H(+) [RHEA:39779]
  (5Z,8Z,11Z,14Z)-eicosatetraenoate + reduced [NADPH--hemoprotein reductase] + O2 = 19-hydroxy-(5Z,8Z,11Z,14Z)-eicosatetraenoate + oxidized [NADPH--hemoprotein reductase] + H2O + H(+) [RHEA:39759]
Member: hydroperoxy icosatetraenoate dehydratase (EC 4.2.1.152). Genes: Q53G23
  all-trans-retinol + reduced [NADPH--hemoprotein reductase] + O2 = all-trans-retinal + oxidized [NADPH--hemoprotein reductase] + 2 H2O + H(+) [RHEA:42092]
  estrone + reduced [NADPH--hemoprotein reductase] + O2 = 4-hydroxyestrone + oxidized [NADPH--hemoprotein reductase] + H2O + H(+) [RHEA:47292]
  estrone + reduced [NADPH--hemoprotein reductase] + O2 = 2-hydroxyestrone + oxidized [NADPH--hemoprotein reductase] + H2O + H(+) [RHEA:47208]
  17beta-estradiol + reduced [NADPH--hemoprotein reductase] + O2 = 2-hydroxy-17beta-estradiol + oxidized [NADPH--hemoprotein reductase] + H2O + H(+) [RHEA:47212]
  17beta-estradiol + reduced [NADPH--hemoprotein reductase] + O2 = 4-hydroxy-17beta-estradiol + oxidized [NADPH--hemoprotein reductase] + H2O + H(+) [RHEA:47280]
  (5Z,8Z,11Z,14Z)-eicosatetraenoate + reduced [NADPH--hemoprotein reductase] + O2 = (14R,15S)-epoxy-(5Z,8Z,11Z)-eicosatrienoate + oxidized [NADPH--hemoprotein reductase] + H2O + H(+) [RHEA:49860]
  (5Z,8Z,11Z,14Z)-eicosatetraenoate + reduced [NADPH--hemoprotein reductase] + O2 = (14S,15R)-epoxy-(5Z,8Z,11Z)-eicosatrienoate + oxidized [NADPH--hemoprotein reductase] + H2O + H(+) [RHEA:49856]
  (4Z,7Z,10Z,13Z,16Z,19Z)-docosahexaenoate + reduced [NADPH--hemoprotein reductase] + O2 = (19R,20S)-epoxy-(4Z,7Z,10Z,13Z,16Z)-docosapentaenoate + oxidized [NADPH--hemoprotein reductase] + H2O + H(+) [RHEA:52120]
  all-trans-retinal + reduced [NADPH--hemoprotein reductase] + O2 = all-trans-retinoate + oxidized [NADPH--hemoprotein reductase] + H2O + 2 H(+) [RHEA:42088]
  (13S)-hydroperoxy-(9Z,11E)-octadecadienoate = 13-oxo-(9Z,11E)-octadecadienoate + H2O [RHEA:48716]
  (12S)-hydroperoxy-(5Z,8Z,10E,14Z)-eicosatetraenoate = 12-oxo-(5Z,8Z,10E,14Z)-eicosatetraenoate + H2O [RHEA:37947]
  (15S)-hydroperoxy-(5Z,8Z,11Z,13E)-eicosatetraenoate = 15-oxo-(5Z,8Z,11Z,13E)-eicosatetraenoate + H2O [RHEA:48636]
  (5S)-hydroperoxy-(6E,8Z,11Z,14Z)-eicosatetraenoate = 5-oxo-(6E,8Z,11Z,14Z)-eicosatetraenoate + H2O [RHEA:48632]
  (5Z,8Z,11Z,14Z,17Z)-eicosapentaenoate + reduced [NADPH--hemoprotein reductase] + O2 = (17R,18S)-epoxy-(5Z,8Z,11Z,14Z)-eicosatetraenoate + oxidized [NADPH--hemoprotein reductase] + H2O + H(+) [RHEA:39779]
  (5Z,8Z,11Z,14Z)-eicosatetraenoate + reduced [NADPH--hemoprotein reductase] + O2 = 19-hydroxy-(5Z,8Z,11Z,14Z)-eicosatetraenoate + oxidized [NADPH--hemoprotein reductase] + H2O + H(+) [RHEA:39759]
Member: hydroperoxy icosatetraenoate dehydratase (EC 4.2.1.152). Genes: CYP1A1 (A4F4K3)
  all-trans-retinol + reduced [NADPH--hemoprotein reductase] + O2 = all-trans-retinal + oxidized [NADPH--hemoprotein reductase] + 2 H2O + H(+) [RHEA:42092]
  estrone + reduced [NADPH--hemoprotein reductase] + O2 = 4-hydroxyestrone + oxidized [NADPH--hemoprotein reductase] + H2O + H(+) [RHEA:47292]
  17beta-estradiol + reduced [NADPH--hemoprotein reductase] + O2 = 2-hydroxy-17beta-estradiol + oxidized [NADPH--hemoprotein reductase] + H2O + H(+) [RHEA:47212]
  estrone + reduced [NADPH--hemoprotein reductase] + O2 = 2-hydroxyestrone + oxidized [NADPH--hemoprotein reductase] + H2O + H(+) [RHEA:47208]
  (5Z,8Z,11Z,14Z)-eicosatetraenoate + reduced [NADPH--hemoprotein reductase] + O2 = (14S,15R)-epoxy-(5Z,8Z,11Z)-eicosatrienoate + oxidized [NADPH--hemoprotein reductase] + H2O + H(+) [RHEA:49856]
  (5Z,8Z,11Z,14Z)-eicosatetraenoate + reduced [NADPH--hemoprotein reductase] + O2 = (14R,15S)-epoxy-(5Z,8Z,11Z)-eicosatrienoate + oxidized [NADPH--hemoprotein reductase] + H2O + H(+) [RHEA:49860]
  17beta-estradiol + reduced [NADPH--hemoprotein reductase] + O2 = 4-hydroxy-17beta-estradiol + oxidized [NADPH--hemoprotein reductase] + H2O + H(+) [RHEA:47280]
  (4Z,7Z,10Z,13Z,16Z,19Z)-docosahexaenoate + reduced [NADPH--hemoprotein reductase] + O2 = (19R,20S)-epoxy-(4Z,7Z,10Z,13Z,16Z)-docosapentaenoate + oxidized [NADPH--hemoprotein reductase] + H2O + H(+) [RHEA:52120]
  all-trans-retinal + reduced [NADPH--hemoprotein reductase] + O2 = all-trans-retinoate + oxidized [NADPH--hemoprotein reductase] + H2O + 2 H(+) [RHEA:42088]
  (15S)-hydroperoxy-(5Z,8Z,11Z,13E)-eicosatetraenoate = 15-oxo-(5Z,8Z,11Z,13E)-eicosatetraenoate + H2O [RHEA:48636]
  (12S)-hydroperoxy-(5Z,8Z,10E,14Z)-eicosatetraenoate = 12-oxo-(5Z,8Z,10E,14Z)-eicosatetraenoate + H2O [RHEA:37947]
  (13S)-hydroperoxy-(9Z,11E)-octadecadienoate = 13-oxo-(9Z,11E)-octadecadienoate + H2O [RHEA:48716]
  (5S)-hydroperoxy-(6E,8Z,11Z,14Z)-eicosatetraenoate = 5-oxo-(6E,8Z,11Z,14Z)-eicosatetraenoate + H2O [RHEA:48632]
  (5Z,8Z,11Z,14Z,17Z)-eicosapentaenoate + reduced [NADPH--hemoprotein reductase] + O2 = (17R,18S)-epoxy-(5Z,8Z,11Z,14Z)-eicosatetraenoate + oxidized [NADPH--hemoprotein reductase] + H2O + H(+) [RHEA:39779]
  (5Z,8Z,11Z,14Z)-eicosatetraenoate + reduced [NADPH--hemoprotein reductase] + O2 = 19-hydroxy-(5Z,8Z,11Z,14Z)-eicosatetraenoate + oxidized [NADPH--hemoprotein reductase] + H2O + H(+) [RHEA:39759]
Member: hydroperoxy icosatetraenoate dehydratase (EC 4.2.1.152). Genes: CYP1A1 (Q5J9B1)
  all-trans-retinol + reduced [NADPH--hemoprotein reductase] + O2 = all-trans-retinal + oxidized [NADPH--hemoprotein reductase] + 2 H2O + H(+) [RHEA:42092]
  estrone + reduced [NADPH--hemoprotein reductase] + O2 = 4-hydroxyestrone + oxidized [NADPH--hemoprotein reductase] + H2O + H(+) [RHEA:47292]
  17beta-estradiol + reduced [NADPH--hemoprotein reductase] + O2 = 2-hydroxy-17beta-estradiol + oxidized [NADPH--hemoprotein reductase] + H2O + H(+) [RHEA:47212]
  estrone + reduced [NADPH--hemoprotein reductase] + O2 = 2-hydroxyestrone + oxidized [NADPH--hemoprotein reductase] + H2O + H(+) [RHEA:47208]
  (5Z,8Z,11Z,14Z)-eicosatetraenoate + reduced [NADPH--hemoprotein reductase] + O2 = (14S,15R)-epoxy-(5Z,8Z,11Z)-eicosatrienoate + oxidized [NADPH--hemoprotein reductase] + H2O + H(+) [RHEA:49856]
  (5Z,8Z,11Z,14Z)-eicosatetraenoate + reduced [NADPH--hemoprotein reductase] + O2 = (14R,15S)-epoxy-(5Z,8Z,11Z)-eicosatrienoate + oxidized [NADPH--hemoprotein reductase] + H2O + H(+) [RHEA:49860]
  (4Z,7Z,10Z,13Z,16Z,19Z)-docosahexaenoate + reduced [NADPH--hemoprotein reductase] + O2 = (19R,20S)-epoxy-(4Z,7Z,10Z,13Z,16Z)-docosapentaenoate + oxidized [NADPH--hemoprotein reductase] + H2O + H(+) [RHEA:52120]
  17beta-estradiol + reduced [NADPH--hemoprotein reductase] + O2 = 4-hydroxy-17beta-estradiol + oxidized [NADPH--hemoprotein reductase] + H2O + H(+) [RHEA:47280]
  all-trans-retinal + reduced [NADPH--hemoprotein reductase] + O2 = all-trans-retinoate + oxidized [NADPH--hemoprotein reductase] + H2O + 2 H(+) [RHEA:42088]
  (12S)-hydroperoxy-(5Z,8Z,10E,14Z)-eicosatetraenoate = 12-oxo-(5Z,8Z,10E,14Z)-eicosatetraenoate + H2O [RHEA:37947]
  (5S)-hydroperoxy-(6E,8Z,11Z,14Z)-eicosatetraenoate = 5-oxo-(6E,8Z,11Z,14Z)-eicosatetraenoate + H2O [RHEA:48632]
  (15S)-hydroperoxy-(5Z,8Z,11Z,13E)-eicosatetraenoate = 15-oxo-(5Z,8Z,11Z,13E)-eicosatetraenoate + H2O [RHEA:48636]
  (13S)-hydroperoxy-(9Z,11E)-octadecadienoate = 13-oxo-(9Z,11E)-octadecadienoate + H2O [RHEA:48716]
  (5Z,8Z,11Z,14Z,17Z)-eicosapentaenoate + reduced [NADPH--hemoprotein reductase] + O2 = (17R,18S)-epoxy-(5Z,8Z,11Z,14Z)-eicosatetraenoate + oxidized [NADPH--hemoprotein reductase] + H2O + H(+) [RHEA:39779]
  (5Z,8Z,11Z,14Z)-eicosatetraenoate + reduced [NADPH--hemoprotein reductase] + O2 = 19-hydroxy-(5Z,8Z,11Z,14Z)-eicosatetraenoate + oxidized [NADPH--hemoprotein reductase] + H2O + H(+) [RHEA:39759]
Other members. Genes: RDH10 (E5RHJ9), CYP1A1 (H3BQM6)
